Photosynthesis > photophosphorylation > photosystem II > photosynthetic acclimation
Saccharum spontaneum, MapMan bin assignment (PLAZA 5.0)

Identifier: 1.1.1.5
Parent bin: Photosynthesis > photophosphorylation > photosystem II
Child terms with annotated genes: Photosynthesis > photophosphorylation > photosystem II > photosynthetic acclimation > regulatory phosphorylation (8); Photosynthesis > photophosphorylation > photosystem II > photosynthetic acclimation > regulatory acetylation (3); Photosynthesis > photophosphorylation > photosystem II > photosynthetic acclimation > non-photochemical quenching (NPQ) (33); Photosynthesis > photophosphorylation > photosystem II > photosynthetic acclimation > thylakoid grana stacking (27); Photosynthesis > photophosphorylation > photosystem II > photosynthetic acclimation > acclimation factor activities (17)

Photosynthesis > photophosphorylation > photosystem II > photosynthetic acclimation > regulatory phosphorylation (8):
- Sspon.03G0033420-1B
- Sspon.03G0033420-2C
- Sspon.03G0033420-1P
- Sspon.07G0002890-2B
- Sspon.07G0005640-1A
- Sspon.07G0002890-1P
- Sspon.07G0005640-2C
- Sspon.07G0005640-3D

Photosynthesis > photophosphorylation > photosystem II > photosynthetic acclimation > regulatory acetylation (3):
Sspon.07G0005540-1A, Sspon.07G0005540-1P, Sspon.07G0005550-1P

Photosynthesis > photophosphorylation > photosystem II > photosynthetic acclimation > non-photochemical quenching (NPQ) (33):
Sspon.01G0000550-1A Sspon.01G0000550-1T Sspon.01G0000550-2B Sspon.01G0000550-3C Sspon.01G0000550-4D Sspon.01G0008400-1A Sspon.01G0010100-1A Sspon.01G0010100-1P Sspon.01G0010100-2B Sspon.01G0010100-3D Sspon.01G0025450-1A Sspon.01G0025450-2B Sspon.01G0025450-3C Sspon.01G0042000-1B Sspon.01G0042000-2C Sspon.03G0002090-1A Sspon.03G0002090-1P Sspon.03G0002090-2C Sspon.03G0002090-3D Sspon.05G0003190-1A Sspon.05G0003190-2B Sspon.05G0003190-3C Sspon.05G0003190-4D Sspon.05G0013040-1A Sspon.05G0013040-2C
Sspon.05G0013040-3D Sspon.05G0025550-1B Sspon.05G0025550-1T Sspon.05G0025550-2C Sspon.05G0036730-1D Sspon.06G0024380-1B Sspon.06G0024380-2C Sspon.06G0024380-3D

Photosynthesis > photophosphorylation > photosystem II > photosynthetic acclimation > thylakoid grana stacking (27):
- Sspon.02G0035910-1B
- Sspon.08G0010350-3D
- Sspon.01G0013520-2C
- Sspon.04G0022660-1B
- Sspon.04G0004250-1A
- Sspon.03G0005160-1A
- Sspon.01G0013520-1A
- Sspon.08G0010350-1T
- Sspon.02G0035910-2D
- Sspon.02G0029360-1A
- Sspon.03G0005160-2D
- Sspon.08G0010350-2B
- Sspon.08G0010350-1A
- Sspon.04G0004240-3D
- Sspon.01G0056660-1C
- Sspon.06G0021670-2D
- Sspon.02G0012600-2B
- Sspon.02G0029360-3D
- Sspon.08G0010350-1P
- Sspon.04G0022190-3D
- Sspon.03G0012470-2B
- Sspon.03G0012470-1A
- Sspon.02G0012600-3D
- Sspon.02G0012600-1A
- Sspon.04G0004250-2C
- Sspon.06G0021670-1B
- Sspon.02G0029360-2C

Photosynthesis > photophosphorylation > photosystem II > photosynthetic acclimation > acclimation factor activities (17):
- Sspon.01G0042600-1B
- Sspon.01G0042600-2C
- Sspon.01G0042600-3D
- Sspon.04G0008500-3D
- Sspon.05G0022510-1B
- Sspon.05G0022510-1P
- Sspon.05G0022510-2D
- Sspon.06G0017390-1A
- Sspon.06G0017390-2B
- Sspon.06G0017390-3C
- Sspon.06G0017390-4D
- Sspon.06G0019750-1B
- Sspon.06G0019750-2D
- Sspon.07G0025960-1B
- Sspon.07G0025960-2C
- Sspon.07G0025960-3D
- Sspon.08G0001930-3D
